# ORGLA10G0144100 targets

Organism: Oryza glaberrima
Source: PlantRegMap
Method: promoter motif matches that lie in conserved elements or pass the FunTFBS conservation filter

Targets with a functional binding site (FunTFBS) (34):
ORGLA11G0017700, EPlOGLG00000012230, ORGLA07G0013600, ORGLA04G0038800, EPlOGLG00000005553, ORGLA10G0031000, ORGLA11G0028500, ORGLA12G0026400, EPlOGLG00000031707, ORGLA07G0226100, ORGLA03G0174200, EPlOGLG00000036417, ORGLA03G0406200, EPlOGLG00000030023, ORGLA03G0264200, ORGLA02G0032600, ORGLA02G0025100, ORGLA12G0070600, EPlOGLG00000006110, EPlOGLG00000036980, ORGLA07G0189100, EPlOGLG00000016090, EPlOGLG00000003745, ORGLA02G0325500, EPlOGLG00000037250,
EPlOGLG00000012634, ORGLA08G0066400, ORGLA03G0205200, ORGLA06G0181600, ORGLA06G0137600, ORGLA11G0061000, ORGLA05G0037400, EPlOGLG00000026189, ORGLA07G0102400

Targets with a motif in a conserved element (290):
ORGLA05G0039600 ORGLA01G0168000 ORGLA03G0289600 EPlOGLG00000037957 ORGLA05G0246800 ORGLA10G0098700 ORGLA04G0259700 ORGLA05G0164200 EPlOGLG00000020794 ORGLA11G0183700 ORGLA08G0169100 ORGLA01G0377800 ORGLA07G0083100 EPlOGLG00000023425 EPlOGLG00000029309 ORGLA04G0090300 EPlOGLG00000017164 EPlOGLG00000020164 EPlOGLG00000017066 ORGLA03G0143000 ORGLA07G0030800 EPlOGLG00000020779 ORGLA04G0121000 ORGLA08G0077900 EPlOGLG00000013219
ORGLA06G0015300 EPlOGLG00000035081 ORGLA12G0152000 EPlOGLG00000015690 EPlOGLG00000016826 ORGLA05G0105700 EPlOGLG00000029923 EPlOGLG00000005199 EPlOGLG00000035183 EPlOGLG00000024398 EPlOGLG00000017019 EPlOGLG00000027272 ORGLA01G0169900 ORGLA11G0020300 ORGLA03G0021900 ORGLA02G0213900 EPlOGLG00000020446 ORGLA04G0159400 EPlOGLG00000028020 ORGLA04G0040300 ORGLA01G0228200 ORGLA03G0091100 EPlOGLG00000002258 ORGLA12G0201600 EPlOGLG00000024001
ORGLA07G0195600 EPlOGLG00000001965 EPlOGLG00000027315 ORGLA08G0123600 ORGLA12G0084000 EPlOGLG00000024399 EPlOGLG00000031959 EPlOGLG00000040955 ORGLA01G0186400 ORGLA03G0092600 ORGLA01G0096900 EPlOGLG00000001144 EPlOGLG00000030542 EPlOGLG00000026614 ORGLA01G0270800 EPlOGLG00000020882 ORGLA08G0167200 EPlOGLG00000017833 ORGLA01G0168100 ORGLA02G0055500 EPlOGLG00000017380 ORGLA09G0077900 ORGLA02G0007000 EPlOGLG00000020878 ORGLA03G0078000
EPlOGLG00000030695 EPlOGLG00000008036 ORGLA07G0264200 EPlOGLG00000021364 ORGLA02G0215800 ORGLA12G0192900 ORGLA01G0115000 EPlOGLG00000032438 ORGLA07G0091900 EPlOGLG00000016759 EPlOGLG00000034791 ORGLA06G0093300 ORGLA03G0111700 EPlOGLG00000006532 ORGLA05G0069300 EPlOGLG00000020901 ORGLA03G0310800 EPlOGLG00000000759 EPlOGLG00000027231 EPlOGLG00000031655 EPlOGLG00000028656 ORGLA08G0088600 ORGLA12G0152100 EPlOGLG00000011792 EPlOGLG00000011971
EPlOGLG00000030061 EPlOGLG00000007030 EPlOGLG00000028997 ORGLA02G0252600 EPlOGLG00000001619 ORGLA03G0295100 ORGLA04G0255200 ORGLA02G0328400 ORGLA01G0178900 ORGLA05G0013900 EPlOGLG00000020337 ORGLA01G0101300 EPlOGLG00000024503 ORGLA02G0224300 ORGLA09G0181200 EPlOGLG00000027005 ORGLA05G0039200 EPlOGLG00000011532 EPlOGLG00000036010 ORGLA01G0236800 ORGLA04G0108800 EPlOGLG00000021922 ORGLA02G0317500 EPlOGLG00000006729 EPlOGLG00000006077
EPlOGLG00000031091 EPlOGLG00000004846 ORGLA02G0160000 ORGLA12G0157900 EPlOGLG00000006130 ORGLA11G0189100 EPlOGLG00000018115 ORGLA05G0191700 EPlOGLG00000005328 ORGLA12G0157300 EPlOGLG00000038509 EPlOGLG00000040109 ORGLA01G0223200 ORGLA12G0109800 ORGLA04G0200100 EPlOGLG00000012252 ORGLA03G0331800 ORGLA02G0195100 EPlOGLG00000018758 ORGLA07G0092900 EPlOGLG00000013706 ORGLA01G0071800 EPlOGLG00000026008 EPlOGLG00000035597 ORGLA04G0206000
ORGLA12G0138900 EPlOGLG00000020331 ORGLA05G0024700 EPlOGLG00000007417 ORGLA04G0260700 EPlOGLG00000034855 ORGLA12G0022900 EPlOGLG00000025206 EPlOGLG00000024382 ORGLA07G0060900 ORGLA10G0151300 ORGLA02G0138400 ORGLA08G0134200 ORGLA03G0360400 EPlOGLG00000028205 EPlOGLG00000012035 ORGLA01G0347500 EPlOGLG00000017723 EPlOGLG00000020905 ORGLA03G0194100 EPlOGLG00000027975 EPlOGLG00000031583 EPlOGLG00000036585 ORGLA01G0089500 ORGLA03G0117800
EPlOGLG00000004082 ORGLA11G0056600 EPlOGLG00000025070 EPlOGLG00000035224 ORGLA02G0303300 EPlOGLG00000026304 EPlOGLG00000035219 ORGLA10G0111800 EPlOGLG00000006545 ORGLA12G0154900 EPlOGLG00000017813 EPlOGLG00000012233 ORGLA02G0266200 ORGLA09G0024600 ORGLA04G0220200 ORGLA01G0208400 EPlOGLG00000019868 EPlOGLG00000003003 ORGLA06G0168000 ORGLA10G0081500 ORGLA12G0000200 ORGLA09G0069800 EPlOGLG00000024023 EPlOGLG00000015880 EPlOGLG00000018203
ORGLA08G0216000 ORGLA05G0161900 EPlOGLG00000032861 ORGLA03G0105400 EPlOGLG00000001504 EPlOGLG00000020796 EPlOGLG00000038717 ORGLA09G0028500 EPlOGLG00000005850 ORGLA06G0187400 ORGLA05G0122100 EPlOGLG00000021368 ORGLA02G0106400 EPlOGLG00000034970 ORGLA06G0231900 EPlOGLG00000003940 ORGLA01G0293300 ORGLA06G0159800 EPlOGLG00000036303 ORGLA01G0236700 EPlOGLG00000022305 ORGLA06G0287500 ORGLA04G0199400 EPlOGLG00000029057 EPlOGLG00000020947
EPlOGLG00000022146 EPlOGLG00000011144 EPlOGLG00000034996 EPlOGLG00000017362 ORGLA06G0042000 ORGLA02G0256700 ORGLA12G0116100 ORGLA08G0183100 EPlOGLG00000032475 EPlOGLG00000010437 ORGLA08G0230500 ORGLA02G0217200 ORGLA03G0120100 ORGLA02G0224600 EPlOGLG00000020123 EPlOGLG00000006365 EPlOGLG00000005326 ORGLA05G0237600 ORGLA08G0188400 EPlOGLG00000033200 EPlOGLG00000032999 EPlOGLG00000021936 EPlOGLG00000025981 ORGLA01G0404900 ORGLA06G0289300
ORGLA08G0067400 EPlOGLG00000017901 EPlOGLG00000023764 ORGLA06G0016900 ORGLA07G0082600 EPlOGLG00000030628 ORGLA05G0226500 ORGLA06G0167900 EPlOGLG00000014287 EPlOGLG00000006406 ORGLA03G0226600 ORGLA01G0034800 ORGLA02G0296200 EPlOGLG00000020964 EPlOGLG00000030512 EPlOGLG00000004835 EPlOGLG00000027390 EPlOGLG00000028622 ORGLA03G0336400 ORGLA05G0075800 ORGLA06G0158500 EPlOGLG00000038899 EPlOGLG00000037831 ORGLA07G0030700 ORGLA03G0023900
EPlOGLG00000017065 EPlOGLG00000033137 EPlOGLG00000040448 ORGLA05G0234200 EPlOGLG00000020750 EPlOGLG00000023947 EPlOGLG00000006662 EPlOGLG00000020156 ORGLA01G0150800 ORGLA06G0080000 ORGLA02G0273100 EPlOGLG00000021808 ORGLA02G0171400 EPlOGLG00000021116 EPlOGLG00000029741
